alpha-Linolenic acid metabolism in Drosophila erecta
Subsystem of Path2Models BMID000000140528, a genome-scale metabolic model of Drosophila erecta. It holds 5 reactions and 12 genes.
The model assigns no subsystems; reactions are grouped by the KEGG pathway of their KEGG reaction, so a group may be only a fragment of its pathway. Arrows are two-way because the pipeline did not curate directions.

reaction | equation | compartment | EC | gene rule | PMID
MNXR60557_i: R07896 | FADH2 + OPC4-trans-2-enoyl-CoA <-> OPC4-CoA + FAD | intracellular | 1.3.3.6 | LOC6551554 or LOC6549492 or ACOX1 or Acox57D-p or Acox57D-d or Acox3 | -
MNXR60556_i: R07892 | FADH2 + OPC6-trans-2-enoyl-CoA <-> OPC6-CoA + FAD | intracellular | 1.3.3.6 | LOC6551554 or LOC6549492 or ACOX1 or Acox57D-p or Acox57D-d or Acox3 | -
MNXR60555_i: R07888 | FADH2 + OPC8-trans-2-enoyl-CoA <-> OPC8-CoA + FAD | intracellular | 1.3.3.6 | LOC6551554 or LOC6549492 or ACOX1 or Acox57D-p or Acox57D-d or Acox3 | -
MNXR48832_i: R07859 | alpha-linolenate + 1-acylglycerophosphocholine <-> a 1,2-diacyl-sn-glycero-3-phosphocholine + H2O | intracellular | 3.1.1.4 | LOC6554873 or iPLA2-VIA or GXIVsPLA2 or LOC6551099 or GIIIspla2 or sPLA2 | -
MNXR60536_i: R07860 | 2-acylglycerophosphocholine + alpha-linolenate <-> a 1,2-diacyl-sn-glycero-3-phosphocholine + H2O | intracellular | 3.1.1.32 | LOC6554873 or iPLA2-VIA or GXIVsPLA2 or LOC6551099 or GIIIspla2 or sPLA2 | -

Genes: LOC6551554, LOC6549492, ACOX1, Acox57D-p, Acox57D-d, Acox3, LOC6554873, iPLA2-VIA, GXIVsPLA2, LOC6551099, GIIIspla2, sPLA2